Organism: Zoysia japonica

Inferred computationally, by protein orthology, from the curated rice pathway; names of forms and residue numbers follow that pathway's proteins.

Steps:

Reaction 1: a fatty acid+coenzyme A+ATP->a fatty acyl CoA+diphosphate+AMP
Inputs: a fatty acid + CoA-SH + ATP
Outputs: FACoA + PPi + AMP
Location: cytosol
Enzyme or catalyst: Homologues of Long-chain-fatty-acid--CoA ligase (LOC_OS12G07110.1), long-chain fatty acid-CoA ligase activity (EC 6.2.1.3)
Where:
  a fatty acid = fatty acid
  CoA-SH = coenzyme A(4-)
  FACoA = fatty acyl-CoA(4-)
  Homologues of Long-chain-fatty-acid--CoA ligase (LOC_OS12G07110.1) = any of Zjn_sc00028.1.g01540.1.am.mkhc, Zjn_sc00097.1.g00940.1.am.mkhc, Zjn_sc00259.1.g00050.1.am.mkhc

Members (3): Zjn_sc00028.1.g01540.1.am.mkhc, Zjn_sc00097.1.g00940.1.am.mkhc, Zjn_sc00259.1.g00050.1.am.mkhc

These steps make up the pathway: Acyl-CoA synthetase pathway
Plant Reactome R-ZJA-1119623

Parent pathway: Fatty acid and lipid metabolism